MapMan bin: RNA processing > pre-mRNA splicing > spliceosome-associated non-snRNP MOS4-associated complex (MAC) > associated components > component SKIP/MAC6
Species: Oryza sativa Kitaake
Database: MapMan bin assignment (PLAZA 5.0)
Identifier: 16.2.5.2.2
Parent bin: RNA processing > pre-mRNA splicing > spliceosome-associated non-snRNP MOS4-associated complex (MAC) > associated components

Genes assigned to this bin (2):
- OsKitaake02g341100
- OsKitaake06g081100
